Organism: Solanum lycopersicum
Source: MapMan bin assignment (MapMan store resource 539)

Genes assigned to this bin (1):
- petG (cytochrome b6/f complex subunit V)

MapMan bin: Photosynthesis > photophosphorylation > cytochrome b6/f complex > component PetG/V
Identifier: 1.1.2.5
Parent bin: Photosynthesis > photophosphorylation > cytochrome b6/f complex
